# Cagra.1725s0057 targets

Organism: Capsella grandiflora
Source: PlantRegMap
Method: promoter scan with the factor's binding motif, no further support

Genes with the motif in their promoter (417):
Cagra.0050s0106, Cagra.0050s0108, Cagra.0053s0027, Cagra.0076s0003, Cagra.0084s0002, Cagra.0086s0008, Cagra.0086s0009, Cagra.0094s0004, Cagra.0096s0018, Cagra.0104s0008, Cagra.0104s0017, Cagra.0114s0005, Cagra.0117s0010, Cagra.0133s0095, Cagra.0133s0112, Cagra.0147s0024, Cagra.0147s0025, Cagra.0147s0057, Cagra.0158s0002, Cagra.0182s0001, Cagra.0202s0021, Cagra.0210s0007, Cagra.0210s0011, Cagra.0239s0041, Cagra.0239s0054,
Cagra.0248s0060, Cagra.0248s0130, Cagra.0248s0131, Cagra.0255s0026, Cagra.0268s0006, Cagra.0268s0015, Cagra.0316s0023, Cagra.0316s0024, Cagra.0334s0033, Cagra.0342s0020, Cagra.0342s0056, Cagra.0380s0012, Cagra.0391s0005, Cagra.0427s0003, Cagra.0434s0027, Cagra.0434s0068, Cagra.0447s0015, Cagra.0447s0016, Cagra.0448s0009, Cagra.0456s0015, Cagra.0483s0021, Cagra.0483s0027, Cagra.0487s0001, Cagra.0487s0010, Cagra.0487s0019,
Cagra.0493s0014, Cagra.0495s0027, Cagra.0537s0001, Cagra.0541s0002, Cagra.0542s0042, Cagra.0542s0051, Cagra.0551s0020, Cagra.0566s0018, Cagra.0568s0138, Cagra.0568s0148, Cagra.0568s0242, Cagra.0569s0024, Cagra.0575s0002, Cagra.0596s0011, Cagra.0596s0012, Cagra.0605s0008, Cagra.0605s0062, Cagra.0605s0064, Cagra.0605s0104, Cagra.0612s0018, Cagra.0622s0003, Cagra.0622s0004, Cagra.0628s0001, Cagra.0629s0005, Cagra.0635s0044,
Cagra.0664s0016, Cagra.0664s0017, Cagra.0664s0046, Cagra.0666s0011, Cagra.0684s0037, Cagra.0686s0006, Cagra.0690s0046, Cagra.0690s0047, Cagra.0698s0007, Cagra.0698s0029, Cagra.0701s0005, Cagra.0712s0028, Cagra.0712s0033, Cagra.0716s0002, Cagra.0716s0039, Cagra.0716s0049, Cagra.0736s0033, Cagra.0796s0031, Cagra.0799s0105, Cagra.0804s0004, Cagra.0824s0126, Cagra.0824s0127, Cagra.0834s0022, Cagra.0844s0007, Cagra.0860s0007,
Cagra.0860s0029, Cagra.0876s0009, Cagra.0888s0019, Cagra.0897s0073, Cagra.0917s0036, Cagra.0917s0065, Cagra.0917s0069, Cagra.0926s0011, Cagra.0926s0040, Cagra.0926s0091, Cagra.0926s0096, Cagra.0926s0097, Cagra.0926s0105, Cagra.0943s0006, Cagra.0946s0044, Cagra.0990s0009, Cagra.0993s0092, Cagra.1008s0002, Cagra.10221s0017, Cagra.1022s0001, Cagra.10399s0012, Cagra.1062s0020, Cagra.1062s0021, Cagra.10668s0001, Cagra.1078s0010,
Cagra.1078s0020, Cagra.10834s0005, Cagra.1085s0012, Cagra.11120s0001, Cagra.1120s0004, Cagra.11216s0004, Cagra.1131s0007, Cagra.1148s0014, Cagra.11739s0001, Cagra.11786s0009, Cagra.1189s0027, Cagra.1194s0052, Cagra.1195s0017, Cagra.12003s0002, Cagra.1209s0007, Cagra.1216s0021, Cagra.1226s0005, Cagra.1226s0035, Cagra.1226s0073, Cagra.1226s0081, Cagra.12385s0003, Cagra.1246s0004, Cagra.1268s0026, Cagra.1268s0051, Cagra.1268s0055,
Cagra.12893s0001, Cagra.12986s0002, Cagra.13025s0010, Cagra.13073s0001, Cagra.1310s0016, Cagra.1317s0020, Cagra.1336s0013, Cagra.1361s0044, Cagra.1365s0030, Cagra.1365s0057, Cagra.13726s0004, Cagra.1372s0026, Cagra.13749s0003, Cagra.1383s0012, Cagra.1383s0063, Cagra.1390s0021, Cagra.1390s0027, Cagra.13923s0002, Cagra.13960s0004, Cagra.1398s0007, Cagra.1398s0008, Cagra.1398s0039, Cagra.1399s0002, Cagra.14044s0003, Cagra.1429s0004,
Cagra.1459s0001, Cagra.1460s0001, Cagra.14740s0001, Cagra.14813s0002, Cagra.14900s0001, Cagra.15036s0037, Cagra.15036s0047, Cagra.1508s0005, Cagra.1508s0031, Cagra.1508s0126, Cagra.1508s0149, Cagra.1511s0003, Cagra.15158s0003, Cagra.1517s0007, Cagra.1531s0001, Cagra.1536s0002, Cagra.15542s0003, Cagra.1554s0002, Cagra.15951s0001, Cagra.16111s0002, Cagra.16111s0003, Cagra.1626s0005, Cagra.1642s0079, Cagra.1648s0004, Cagra.1671s0043,
Cagra.1671s0059, Cagra.1671s0158, Cagra.1671s0184, Cagra.1671s0269, Cagra.1671s0307, Cagra.1671s0338, Cagra.1671s0339, Cagra.1671s0353, Cagra.1671s0354, Cagra.1671s0359, Cagra.1671s0367, Cagra.1671s0368, Cagra.1681s0054, Cagra.1681s0055, Cagra.1695s0005, Cagra.1707s0002, Cagra.1718s0020, Cagra.1725s0032, Cagra.1725s0077, Cagra.1725s0094, Cagra.1734s0001, Cagra.1742s0036, Cagra.1744s0005, Cagra.17504s0001, Cagra.1752s0003,
Cagra.1752s0004, Cagra.17854s0001, Cagra.17944s0005, Cagra.1822s0009, Cagra.1822s0034, Cagra.1822s0037, Cagra.1822s0040, Cagra.1822s0045, Cagra.1822s0046, Cagra.1838s0042, Cagra.1838s0043, Cagra.18704s0001, Cagra.1884s0003, Cagra.1889s0010, Cagra.1891s0010, Cagra.1891s0011, Cagra.1891s0012, Cagra.1914s0008, Cagra.1945s0005, Cagra.1968s0121, Cagra.1981s0011, Cagra.1981s0024, Cagra.1981s0025, Cagra.2007s0007, Cagra.2021s0001,
Cagra.20881s0001, Cagra.2117s0042, Cagra.21181s0002, Cagra.2175s0018, Cagra.2175s0019, Cagra.2175s0043, Cagra.2179s0015, Cagra.2231s0017, Cagra.2238s0003, Cagra.2238s0012, Cagra.2240s0038, Cagra.2240s0039, Cagra.2248s0010, Cagra.2248s0020, Cagra.2281s0002, Cagra.2281s0026, Cagra.2337s0010, Cagra.23439s0001, Cagra.2346s0016, Cagra.2350s0036, Cagra.2350s0037, Cagra.2350s0038, Cagra.2350s0051, Cagra.2374s0062, Cagra.2381s0022,
Cagra.23907s0008, Cagra.23907s0009, Cagra.2418s0015, Cagra.2418s0018, Cagra.2418s0019, Cagra.2455s0007, Cagra.2481s0004, Cagra.24870s0001, Cagra.24962s0001, Cagra.2515s0039, Cagra.2515s0073, Cagra.2516s0015, Cagra.2519s0018, Cagra.2519s0061, Cagra.2564s0023, Cagra.2566s0012, Cagra.2614s0003, Cagra.2622s0012, Cagra.2625s0009, Cagra.2636s0025, Cagra.2660s0002, Cagra.2767s0006, Cagra.2858s0002, Cagra.2858s0003, Cagra.2864s0003,
Cagra.2882s0004, Cagra.2925s0041, Cagra.2935s0006, Cagra.2961s0009, Cagra.2968s0005, Cagra.2991s0012, Cagra.2991s0042, Cagra.3050s0002, Cagra.3055s0001, Cagra.3132s0015, Cagra.3166s0001, Cagra.3264s0008, Cagra.3285s0016, Cagra.3348s0005, Cagra.3356s0023, Cagra.3373s0048, Cagra.3427s0004, Cagra.3467s0021, Cagra.3467s0023, Cagra.3467s0029, Cagra.3467s0035, Cagra.3474s0009, Cagra.3489s0001, Cagra.3501s0041, Cagra.3501s0043,
Cagra.3501s0095, Cagra.3501s0124, Cagra.3517s0016, Cagra.3519s0020, Cagra.3545s0004, Cagra.3545s0011, Cagra.3641s0010, Cagra.3675s0013, Cagra.3706s0044, Cagra.3706s0059, Cagra.3745s0023, Cagra.3782s0022, Cagra.3790s0013, Cagra.3841s0005, Cagra.3930s0006, Cagra.3954s0001, Cagra.3957s0023, Cagra.3981s0002, Cagra.4031s0043, Cagra.4082s0033, Cagra.4111s0008, Cagra.4137s0017, Cagra.4137s0018, Cagra.4153s0004, Cagra.4169s0007,
Cagra.4195s0008, Cagra.4205s0007, Cagra.4268s0012, Cagra.4290s0012, Cagra.4331s0005, Cagra.4354s0018, Cagra.4395s0079, Cagra.4395s0184, Cagra.4539s0001, Cagra.4553s0013, Cagra.4622s0004, Cagra.4669s0005, Cagra.4909s0001, Cagra.4909s0045, Cagra.5118s0039, Cagra.5118s0040, Cagra.5222s0007, Cagra.5224s0007, Cagra.5249s0021, Cagra.5323s0011, Cagra.5476s0001, Cagra.5497s0016, Cagra.5575s0008, Cagra.5641s0029, Cagra.5641s0030,
Cagra.5647s0034, Cagra.5862s0012, Cagra.5996s0003, Cagra.6011s0013, Cagra.6133s0034, Cagra.6197s0009, Cagra.6197s0016, Cagra.6286s0001, Cagra.6288s0002, Cagra.6296s0005, Cagra.6296s0006, Cagra.6304s0003, Cagra.6333s0009, Cagra.6357s0008, Cagra.6368s0004, Cagra.6372s0001, Cagra.6431s0001, Cagra.6631s0001, Cagra.6845s0019, Cagra.6942s0010, Cagra.6943s0015, Cagra.6943s0016, Cagra.7079s0004, Cagra.7100s0004, Cagra.7127s0008,
Cagra.7167s0007, Cagra.7220s0003, Cagra.7352s0004, Cagra.7455s0002, Cagra.7526s0014, Cagra.7793s0004, Cagra.7999s0002, Cagra.8287s0005, Cagra.8436s0004, Cagra.8477s0014, Cagra.8556s0001, Cagra.8568s0002, Cagra.8623s0001, Cagra.9281s0001, Cagra.9536s0005, Cagra.9598s0004, Cagra.9728s0001
